One subsystem of phaeogem Laminaria digitata MALE, a genome-scale metabolic model of Laminaria digitata: 4 reactions and 73 genes.

1. ATP:butyrate 1-phosphotransferase
   butanoate + ATP <-> butanoyl phosphate + ADP  (cytosol)
   Genes: L_digitata_M_contig112068_1_1

2. pyruvate oxidoreductase
   pyruvate + coenzyme A + 2 an oxidized ferredoxin [iron-sulfur] cluster <-> acetyl-CoA + CO2 + 2 a reduced ferredoxin [iron-sulfur] cluster + H+  (cytosol)
   Genes: (L_digitata_M_contig152142_1_1) or (L_digitata_M_contig124458_1_1)

3. acetyl-CoA C-acetyltransferase
   2 acetyl-CoA <-> acetoacetyl-CoA + coenzyme A  (cytosol)
   Genes: (L_digitata_M_contig122043_1_1 and L_digitata_M_contig3216_8_1 and L_digitata_M_contig114451_1_1 and L_digitata_M_contig105625_1_1 and L_digitata_M_contig7837_1_1) or (L_digitata_M_contig4002_4_1) or (L_digitata_M_contig42538_1_1 and L_digitata_M_contig68791_1_1 and L_digitata_M_contig76223_1_1 and L_digitata_M_contig68954_2_1) or (L_digitata_M_contig1017_1_1) or (L_digitata_M_contig68954_2_1) or (L_digitata_M_contig122043_1_1 and L_digitata_M_contig3216_8_1 and L_digitata_M_contig114451_1_1 and L_digitata_M_contig105625_1_1 and L_digitata_M_contig7837_1_1 and L_digitata_M_contig72011_1_1) or (L_digitata_M_contig70677_1_1 and L_digitata_M_contig52275_1_1 and L_digitata_M_contig4002_4_1) or (L_digitata_M_contig30249_1_1 and L_digitata_M_contig101100_1_1 and L_digitata_M_contig48603_1_1) or (L_digitata_M_contig144441_1_1 and L_digitata_M_contig144417_1_1 and L_digitata_M_contig48041_1_1) or (L_digitata_M_contig30249_1_1 and L_digitata_M_contig101100_1_1) or (L_digitata_M_contig3216_8_1) or (L_digitata_M_contig72011_1_1) or (L_digitata_M_contig20844_1_1) or (L_digitata_M_contig122854_1_1) or (L_digitata_M_contig126583_1_1 and L_digitata_M_contig103848_1_1 and L_digitata_M_contig136542_1_1 and L_digitata_M_contig126040_1_1 and L_digitata_M_contig88566_1_1 and L_digitata_M_contig142199_1_1) or (L_digitata_M_contig115545_1_1 and L_digitata_M_contig137353_1_1) or (L_digitata_M_contig30249_2_1 and L_digitata_M_contig22025_2_1 and L_digitata_M_contig122854_1_1) or (L_digitata_M_contig101100_1_1) or (L_digitata_M_contig22025_2_1 and L_digitata_M_contig123222_1_1 and L_digitata_M_contig122854_1_1 and L_digitata_M_contig30249_2_1 and L_digitata_M_contig115545_1_1 and L_digitata_M_contig137353_1_1 and L_digitata_M_contig96531_1_1) or (L_digitata_M_contig123222_1_1) or (L_digitata_M_contig119066_1_1) or (L_digitata_M_contig48603_1_1) or (L_digitata_M_contig96531_1_1) or (L_digitata_M_contig136550_1_1) or (L_digitata_M_contig51934_1_1) or (L_digitata_M_contig52651_1_1) or (L_digitata_M_contig80737_2_1) or (L_digitata_M_contig76290_2_1) or (L_digitata_M_contig30249_1_1) or (L_digitata_M_contig57459_2_1) or (L_digitata_M_contig105625_1_1 and L_digitata_M_contig122043_1_1 and L_digitata_M_contig114451_1_1) or (L_digitata_M_contig42538_1_1) or (L_digitata_M_contig139895_1_1) or (L_digitata_M_contig152143_1_1) or (L_digitata_M_contig152659_2_1) or (L_digitata_M_contig95571_1_1) or (L_digitata_M_contig117954_2_1) or (L_digitata_M_contig78691_1_1)

4. 3-hydroxyacyl-CoA dehydrogenase
   (S)-3-hydroxybutanoyl-CoA + NAD+ <-> acetoacetyl-CoA + NADH + H+  (cytosol)
   Genes: (L_digitata_M_contig122854_1_1) or (L_digitata_M_contig2174_1_1) or (L_digitata_M_contig131191_1_1) or (L_digitata_M_contig33861_1_1) or (L_digitata_M_contig110448_1_1) or (L_digitata_M_contig142025_1_1) or (L_digitata_M_contig81501_1_1) or (L_digitata_M_contig99534_1_1) or (L_digitata_M_contig111310_2_1 and L_digitata_M_contig45298_2_1 and L_digitata_M_contig145626_1_1) or (L_digitata_M_contig68954_2_1) or (L_digitata_M_contig122043_1_1 and L_digitata_M_contig3216_8_1 and L_digitata_M_contig114451_1_1 and L_digitata_M_contig105625_1_1 and L_digitata_M_contig7837_1_1 and L_digitata_M_contig72011_1_1) or (L_digitata_M_contig8633_1_2) or (L_digitata_M_contig122043_1_1 and L_digitata_M_contig3216_8_1 and L_digitata_M_contig114451_1_1 and L_digitata_M_contig105625_1_1 and L_digitata_M_contig7837_1_1) or (L_digitata_M_contig3245_1_1) or (L_digitata_M_contig18250_1_1) or (L_digitata_M_contig2576_1_1) or (L_digitata_M_contig70377_1_1 and L_digitata_M_contig21824_1_1) or (L_digitata_M_contig42538_1_1 and L_digitata_M_contig68791_1_1 and L_digitata_M_contig76223_1_1 and L_digitata_M_contig68954_2_1) or (L_digitata_M_contig105625_1_1 and L_digitata_M_contig122043_1_1 and L_digitata_M_contig114451_1_1) or (L_digitata_M_contig42538_1_1) or (L_digitata_M_contig3216_8_1) or (L_digitata_M_contig72011_1_1) or (L_digitata_M_contig45298_2_1 and L_digitata_M_contig33861_1_1 and L_digitata_M_contig131191_1_1 and L_digitata_M_contig145626_1_1 and L_digitata_M_contig111310_2_1) or (L_digitata_M_contig70377_1_1 and L_digitata_M_contig21824_1_1 and L_digitata_M_contig136765_1_1 and L_digitata_M_contig3245_1_1 and L_digitata_M_contig56256_1_1) or (L_digitata_M_contig111310_2_1 and L_digitata_M_contig45298_2_1 and L_digitata_M_contig131191_1_1 and L_digitata_M_contig145626_1_1) or (L_digitata_M_contig56256_1_1) or (L_digitata_M_contig37386_1_1) or (L_digitata_M_contig136550_1_1) or (L_digitata_M_contig106935_2_1) or (L_digitata_M_contig22025_2_1) or (L_digitata_M_contig72879_2_1) or (L_digitata_M_contig136550_2_1) or (L_digitata_M_contig57459_1_1)

Subsystem: pyruvate fermentation to butanoate